Xylene degradation - Protaetiibacter intestinalis
KEGG pathway lyd00622
Organism: Protaetiibacter intestinalis (Prokaryotes > Bacteria > Actinomycetota > Protaetiibacter)
Derived from the reference map by orthology, which does not show that the pathway is active here.
Class: Metabolism > Xenobiotics biodegradation and metabolism

## Reactions
  4-Methylcatechol => 2-Hydroxy-5-methyl-cis,cis-muconic semialdehyde. 4-Methylcatechol + Oxygen <=> 2-Hydroxy-5-methyl-cis,cis-muconic semialdehyde (R05295, EC 1.13.11.2). Catalysed by catechol 2,3-dioxygenase: D7I47_05240.
  2,3-Dihydroxytoluene => 2-Hydroxy-6-keto-2,4-heptadienoate. 2,3-Dihydroxytoluene + Oxygen <=> 2-Hydroxy-6-keto-2,4-heptadienoate (R04089, EC 1.13.11.2). Catalysed by catechol 2,3-dioxygenase: D7I47_05240.
